A KEGG organism pathway
Organism: Streptomyces spectabilis (Prokaryotes > Bacteria > Actinomycetota > Streptomyces)
The steps and any description are KEGG's general ones. This genome's genes are matched to them by orthology.

Reaction sequence 1:
1. Ammonia => L-Glutamine. ATP + L-Glutamate + Ammonia <=> ADP + Orthophosphate + L-Glutamine (R00253, EC 6.3.1.2). Catalysed by glutamine synthetase: CP982_09400, glnA (CP982_12815), CP982_12925, glnA (CP982_13095).
2. L-Glutamine => Carbamoyl phosphate. 2 ATP + L-Glutamine + HCO3- + H2O <=> 2 ADP + Orthophosphate + L-Glutamate + Carbamoyl phosphate (R00575, EC 6.3.5.5). Catalysed by carbamoyl-phosphate synthase large subunit: CP982_08740; carbamoyl-phosphate synthase small subunit: CP982_08745.
3. Carbamoyl phosphate => L-Citrulline. Carbamoyl phosphate + L-Ornithine <=> Orthophosphate + L-Citrulline (R01398, EC 2.1.3.3). Catalysed by ornithine carbamoyltransferase: CP982_06910, argF (CP982_31365).
4. L-Citrulline => N-(L-Arginino)succinate. ATP + L-Citrulline + L-Aspartate <=> AMP + Diphosphate + N-(L-Arginino)succinate (R01954, EC 6.3.4.5). Catalysed by argininosuccinate synthase: CP982_09195.
5. N-(L-Arginino)succinate => L-Arginine. N-(L-Arginino)succinate <=> Fumarate + L-Arginine (R01086, EC 4.3.2.1). Catalysed by argininosuccinate lyase: argH (CP982_09190).
6. L-Arginine => CO2 + Ammonia. L-Arginine + 2 H2O <=> L-Ornithine + CO2 + 2 Ammonia (R13308, EC 3.5.3.27). Catalysed by arginine dihydrolase: CP982_13295.

Reaction sequence 2:
1. L-Glutamate => N-Acetyl-L-glutamate. Acetyl-CoA + L-Glutamate <=> CoA + N-Acetyl-L-glutamate (R00259, EC 2.3.1.1). Catalysed by amino-acid N-acetyltransferase: CP982_23780; glutamate N-acetyltransferase / amino-acid N-acetyltransferase: argJ (CP982_00530), argJ (CP982_09220), argJ (CP982_34380); N-acetylglutamate synthase: CP982_27240.
2. N-Acetyl-L-glutamate => N-Acetyl-L-glutamate 5-phosphate. ATP + N-Acetyl-L-glutamate <=> ADP + N-Acetyl-L-glutamate 5-phosphate (R02649, EC 2.7.2.8). Catalysed by acetylglutamate kinase: argB (CP982_09215), argB (CP982_34385), argB (CP982_39290).
3. N-Acetyl-L-glutamate 5-phosphate => N-Acetyl-L-glutamate 5-semialdehyde. N-Acetyl-L-glutamate 5-semialdehyde + Orthophosphate + NADP+ <=> N-Acetyl-L-glutamate 5-phosphate + NADPH + H+ (R03443, EC 1.2.1.38). Catalysed by N-acetyl-gamma-glutamyl-phosphate reductase: CP982_09225.
4. N-Acetyl-L-glutamate 5-semialdehyde => N-Acetylornithine. N-Acetylornithine + 2-Oxoglutarate <=> N-Acetyl-L-glutamate 5-semialdehyde + L-Glutamate (R02283, EC 2.6.1.11). Catalysed by acetylornithine/N-succinyldiaminopimelate aminotransferase: CP982_01645, CP982_09210, CP982_34390.
5. N-Acetylornithine <=> L-Ornithine. N-Acetylornithine + L-Glutamate <=> L-Ornithine + N-Acetyl-L-glutamate (R02282, EC 2.3.1.35). Catalysed by glutamate N-acetyltransferase / amino-acid N-acetyltransferase: argJ.

Further reactions:
* L-Arginine => L-Ornithine + Urea. L-Arginine + H2O <=> L-Ornithine + Urea (R00551, EC 3.5.3.1). Catalysed by arginase: CP982_33125.
* L-Glutamate <=> Ammonia. L-Glutamate + NAD+ + H2O <=> 2-Oxoglutarate + Ammonia + NADH + H+ (R00243, EC 1.4.1.2, 1.4.1.3). Catalysed by glutamate dehydrogenase (NAD(P)+): CP982_34260; glutamate dehydrogenase: CP982_17775.
* L-Glutamate <=> Ammonia. L-Glutamate + NADP+ + H2O <=> 2-Oxoglutarate + Ammonia + NADPH + H+ (R00248, EC 1.4.1.3). Catalysed by glutamate dehydrogenase (NAD(P)+): CP982_34260.
* L-Arginine <=> L-Citrulline. L-Arginine + H2O <=> L-Citrulline + Ammonia (R00552, EC 3.5.3.6). Catalysed by arginine deiminase: CP982_31360.
* L-Glutamine => Ammonia. L-Glutamine + H2O <=> L-Glutamate + Ammonia (R00256, EC 3.5.1.2, 6.3.5.5). Catalysed by glutaminase: CP982_40515; carbamoyl-phosphate synthase large subunit: CP982_08740; carbamoyl-phosphate synthase small subunit: CP982_08745; phosphoribosylformylglycinamidine synthase subunit PurQ / glutaminase: purQ (CP982_20805).
* Urea => Ammonia + HCO3-. Urea + 2 H2O <=> HCO3- + 2 Ammonia (R13420, EC 3.5.1.5). Catalysed by urease subunit alpha: CP982_06555, CP982_29525; urease subunit beta: CP982_06560; urease subunit gamma: CP982_06565; urease subunit gamma/beta: ureA (CP982_29520).
* 2-Oxoglutarate => L-Glutamate. L-Alanine + 2-Oxoglutarate <=> Pyruvate + L-Glutamate (R00258, EC 2.6.1.2). Catalysed by alanine-synthesizing transaminase: CP982_26670, CP982_32640.
* 2-Oxoglutarate => L-Glutamate. L-Aspartate + 2-Oxoglutarate <=> Oxaloacetate + L-Glutamate (R00355, EC 2.6.1.1). Catalysed by aspartate aminotransferase: CP982_25115.

The pathway described above: Arginine biosynthesis - Streptomyces spectabilis
KEGG pathway sspb00220
Class: Metabolism > Amino acid metabolism

Modules complete in this genome:
* Ornithine biosynthesis, glutamate => ornithine (M00028)
* Arginine biosynthesis, ornithine => arginine (M00844)
* Ornithine-ammonia cycle (M00978)
